A KEGG organism pathway
Organism: Allobrachymonas wangyanguii (Prokaryotes > Bacteria > Betaproteobacteria > Allobrachymonas)
Projected from a reference pathway through KEGG orthologs, so not all of it need apply to this organism.
Only part of this genome's gene assignments is listed here.

## Genes
  ligA (ACI3EV_07000): DNA ligase (NAD+) [K01972; EC 6.5.1.2]
  polA (ACI3EV_06720): DNA polymerase I [K02335; EC 2.7.7.7]
  mutY (ACI3EV_05095): A/G-specific adenine glycosylase [K03575; EC 3.2.2.31]
  ung (ACI3EV_06150): uracil-DNA glycosylase [K03648; EC 3.2.2.27]
  recJ (ACI3EV_02840): single-stranded-DNA-specific exonuclease [K07462; EC 3.1.-.-]
  mutM (ACI3EV_05090): formamidopyrimidine-DNA glycosylase [K10563; EC 3.2.2.23, 4.2.99.18]
  nth (ACI3EV_04105): endonuclease III [K10773; EC 3.2.2.-, 4.2.99.18]

This pathway is Base excision repair - Allobrachymonas wangyanguii.
KEGG pathway bwn03410
Class: Genetic Information Processing > Replication and repair

Base excision repair (BER) is the predominant DNA damage repair pathway for the processing of small base lesions, derived from oxidation and alkylation damages. BER is normally defined as DNA repair initiated by lesion-specific DNA glycosylases and completed by either of the two sub-pathways: short-patch BER where only one nucleotide is replaced and long-patch BER where 2-13 nucleotides are replaced. Each sub-pathway of BER relies on the formation of protein complexes that assemble at the site of the DNA lesion and facilitate repair in a coordinated fashion. This process of complex formation appears to provide an increase in specificity and efficiency to the BER pathway, thereby facilitating the maintenance of genome integrity by preventing the accumulation of highly toxic repair intermediates.
